A KEGG organism pathway
Organism: Spirosoma montaniterrae (Prokaryotes > Bacteria > Bacteroidota > Spirosoma)
Projected from a reference pathway through KEGG orthologs, so not all of it need apply to this organism.

[Reaction sequence 1]
Step 1: Pyruvate + Thiamin diphosphate => 2-(alpha-Hydroxyethyl)thiamine diphosphate. Pyruvate + Thiamin diphosphate <=> 2-(alpha-Hydroxyethyl)thiamine diphosphate + CO2 (R00014, EC 1.2.4.1). Catalysed by pyruvate dehydrogenase E1 component subunit alpha: AWR27_20680; pyruvate dehydrogenase E1 component subunit beta: AWR27_20915.
Step 2: 2-(alpha-Hydroxyethyl)thiamine diphosphate + Enzyme N6-(lipoyl)lysine <=> [Dihydrolipoyllysine-residue acetyltransferase] S-acetyldihydrolipoyllysine + Thiamin diphosphate (R03270, EC 1.2.4.1). Catalysed by pyruvate dehydrogenase E1 component subunit alpha: AWR27_20680; pyruvate dehydrogenase E1 component subunit beta: AWR27_20915.
Step 3: [Dihydrolipoyllysine-residue acetyltransferase] S-acetyldihydrolipoyllysine => Acetyl-CoA + Enzyme N6-(dihydrolipoyl)lysine. Acetyl-CoA + Enzyme N6-(dihydrolipoyl)lysine <=> CoA + [Dihydrolipoyllysine-residue acetyltransferase] S-acetyldihydrolipoyllysine (R02569, EC 2.3.1.12). Catalysed by pyruvate dehydrogenase E2 component (dihydrolipoyllysine-residue acetyltransferase): AWR27_08330.
  Alternative to steps 1-3: Pyruvate => Acetyl-CoA. Pyruvate + CoA + NAD+ <=> Acetyl-CoA + CO2 + NADH + H+ (R00209, EC 1.2.1.104). Catalysed by pyruvate dehydrogenase E1 component subunit alpha: AWR27_20680; pyruvate dehydrogenase E1 component subunit beta: AWR27_20915; dihydrolipoyl dehydrogenase: AWR27_23475, AWR27_24485; pyruvate dehydrogenase E2 component (dihydrolipoyllysine-residue acetyltransferase): AWR27_08330.
Step 4: Enzyme N6-(dihydrolipoyl)lysine <=> Enzyme N6-(lipoyl)lysine. Enzyme N6-(dihydrolipoyl)lysine + NAD+ <=> Enzyme N6-(lipoyl)lysine + NADH + H+ (R07618, EC 1.8.1.4). Catalysed by dihydrolipoyl dehydrogenase: AWR27_23475, AWR27_24485.

[Reaction sequence 2]
Step 1: Octanoyl-[acp] => [Lipoyl-carrier protein E2]-N6-octanoyl-L-lysine. Octanoyl-[acp] + Lipoyl-carrier protein E2 <=> [Lipoyl-carrier protein E2]-N6-octanoyl-L-lysine + Acyl-carrier protein (R12427, EC 2.3.1.181). Catalysed by lipoyl(octanoyl) transferase: AWR27_17870.
Step 2: [Lipoyl-carrier protein E2]-N6-octanoyl-L-lysine => Enzyme N6-(dihydrolipoyl)lysine. [Lipoyl-carrier protein E2]-N6-octanoyl-L-lysine + [Fe-S] cluster scaffold protein carrying a [4Fe-4S]2+ cluster + 2 S-Adenosyl-L-methionine + 2 Reduced [2Fe-2S] ferredoxin + 8 H+ <=> Enzyme N6-(dihydrolipoyl)lysine + [Fe-S] cluster scaffold protein + 2 Hydrogen sulfide + 4 Fe2+ + 2 L-Methionine + 2 5'-Deoxyadenosine + 2 Oxidized [2Fe-2S] ferredoxin (R12423, EC 2.8.1.8). Catalysed by lipoyl synthase: AWR27_00370.
Step 3: From the substrate of step 1: Octanoyl-[acp] => [Glycine cleavage system H]-N6-octanoyl-L-lysine. Octanoyl-[acp] + Glycine cleavage system H <=> [Glycine cleavage system H]-N6-octanoyl-L-lysine + Acyl-carrier protein (R12428, EC 2.3.1.181). Catalysed by lipoyl(octanoyl) transferase: AWR27_17870.
Step 4: [Glycine cleavage system H]-N6-octanoyl-L-lysine => Dihydrolipoylprotein. [Glycine cleavage system H]-N6-octanoyl-L-lysine + [Fe-S] cluster scaffold protein carrying a [4Fe-4S]2+ cluster + 2 S-Adenosyl-L-methionine + 2 Reduced [2Fe-2S] ferredoxin + 8 H+ <=> Dihydrolipoylprotein + [Fe-S] cluster scaffold protein + 2 Hydrogen sulfide + 4 Fe2+ + 2 L-Methionine + 2 5'-Deoxyadenosine + 2 Oxidized [2Fe-2S] ferredoxin (R12424, EC 2.8.1.8). Catalysed by lipoyl synthase: AWR27_00370.

[Reaction sequence 3]
Step 1: Glycine + Lipoylprotein <=> [Protein]-S8-aminomethyldihydrolipoyllysine + CO2 (R03425, EC 1.4.4.2). Catalysed by glycine cleavage system P protein (glycine dehydrogenase): AWR27_19585.
Step 2: [Protein]-S8-aminomethyldihydrolipoyllysine + Tetrahydrofolate <=> Dihydrolipoylprotein + 5,10-Methylenetetrahydrofolate + Ammonia (R04125, EC 2.1.2.10). Catalysed by glycine cleavage system T protein (aminomethyltransferase): AWR27_23495.
Step 3: Dihydrolipoylprotein <=> Lipoylprotein. Dihydrolipoylprotein + NAD+ <=> Lipoylprotein + NADH + H+ (R03815, EC 1.8.1.4). Catalysed by dihydrolipoyl dehydrogenase: AWR27_23475, AWR27_24485.
Step 4: From the substrate of step 2: Glycine + Tetrahydrofolate => Ammonia + 5,10-Methylenetetrahydrofolate. Glycine + Tetrahydrofolate + NAD+ <=> 5,10-Methylenetetrahydrofolate + Ammonia + CO2 + NADH + H+ (R01221, EC 1.4.1.27). Catalysed by glycine cleavage system P protein (glycine dehydrogenase): AWR27_19585; dihydrolipoyl dehydrogenase: AWR27_23475, AWR27_24485; glycine cleavage system T protein (aminomethyltransferase): AWR27_23495; glycine cleavage system H protein: AWR27_24695.

[Further reactions]
  2-Oxoglutarate + Thiamin diphosphate => 3-Carboxy-1-hydroxypropyl-ThPP. 2-Oxoglutarate + Thiamin diphosphate <=> 3-Carboxy-1-hydroxypropyl-ThPP + CO2 (R00621, EC 1.2.4.2). Catalysed by 2-oxoglutarate dehydrogenase E1 component: AWR27_17145.
  3-Carboxy-1-hydroxypropyl-ThPP + Enzyme N6-(lipoyl)lysine <=> [Dihydrolipoyllysine-residue succinyltransferase] S-succinyldihydrolipoyllysine + Thiamin diphosphate (R03316, EC 1.2.4.2). Catalysed by 2-oxoglutarate dehydrogenase E1 component: AWR27_17145.
  [Dihydrolipoyllysine-residue succinyltransferase] S-glutaryldihydrolipoyllysine => Enzyme N6-(dihydrolipoyl)lysine + Glutaryl-CoA. Glutaryl-CoA + Enzyme N6-(dihydrolipoyl)lysine <=> CoA + [Dihydrolipoyllysine-residue succinyltransferase] S-glutaryldihydrolipoyllysine (R02571, EC 2.3.1.61). Catalysed by 2-oxoglutarate dehydrogenase E2 component (dihydrolipoamide succinyltransferase): AWR27_05745, AWR27_17140.
  [Dihydrolipoyllysine-residue succinyltransferase] S-succinyldihydrolipoyllysine => Succinyl-CoA + Enzyme N6-(dihydrolipoyl)lysine. Succinyl-CoA + Enzyme N6-(dihydrolipoyl)lysine <=> CoA + [Dihydrolipoyllysine-residue succinyltransferase] S-succinyldihydrolipoyllysine (R02570, EC 2.3.1.61). Catalysed by 2-oxoglutarate dehydrogenase E2 component (dihydrolipoamide succinyltransferase): AWR27_05745, AWR27_17140.

Name of this pathway: Lipoic acid metabolism - Spirosoma montaniterrae
KEGG pathway smon00785
Class: Metabolism > Metabolism of cofactors and vitamins

[Modules complete in this genome]
  Glycine cleavage system (M00621)
  Pyruvate oxidation, pyruvate => acetyl-CoA (M00307)
  Lipoic acid biosynthesis, plants and bacteria, octanoyl-ACP => dihydrolipoyl-E2/H (M00881)
